Organism: Spirosoma endophyticum. Proteins placed by automatic annotation (unreviewed entries).

Sub-pathway: CDP-diacylglycerol from sn-glycerol 3-phosphate
Step 3 of 3: phosphatidate cytidylyltransferase (EC 2.7.7.41). Genes: SAMN05216167_102530 (A0A1I1ME63)
  a 1,2-diacyl-sn-glycero-3-phosphate + CTP + H(+) = a CDP-1,2-diacyl-sn-glycerol + diphosphate [RHEA:16229]

Pathway: CDP-diacylglycerol biosynthesis (phospholipid metabolism) in Spirosoma endophyticum.
